MapMan bin: Protein homeostasis > protein quality control > ER Quality Control (ERQC) machinery
Species: Malus domestica
Database: MapMan bin assignment (PLAZA 5.0)
Identifier: 19.1.1
Parent bin: Protein homeostasis > protein quality control
Child terms with annotated genes: Protein homeostasis > protein quality control > ER Quality Control (ERQC) machinery > calnexin/calreticulin chaperone system (16); Protein homeostasis > protein quality control > ER Quality Control (ERQC) machinery > BiP chaperone system (19)

Protein homeostasis > protein quality control > ER Quality Control (ERQC) machinery > calnexin/calreticulin chaperone system (16):
MD00G1076300, MD04G1045300, MD04G1194200, MD04G1247000, MD05G1284300, MD08G1097600, MD08G1235900, MD10G1262700, MD12G1206700, MD12G1263200, MD13G1134200, MD14G1144700, MD14G1185600, MD15G1427500, MD16G1144800, MD16G1206300

Protein homeostasis > protein quality control > ER Quality Control (ERQC) machinery > BiP chaperone system (19):
MD00G1062300, MD03G1201700, MD03G1201800, MD03G1297000, MD04G1100100, MD05G1341100, MD08G1057800, MD09G1137300, MD09G1212600, MD09G1213000, MD09G1213700, MD10G1314600, MD11G1218900, MD11G1316600, MD12G1120200, MD12G1172300, MD13G1135300, MD15G1038400, MD17G1127600
